A KEGG organism pathway
Organism: Legionella clemsonensis (Prokaryotes > Bacteria > other Gammaproteobacteria > Legionella)
Derived from the reference map by orthology, which does not show that the pathway is active here.

## Reactions
* 3-Hydroxy-3-(4-methylpent-3-en-1-yl)glutaryl-CoA => 7-Methyl-3-oxo-6-octenoyl-CoA. 3-Hydroxy-3-(4-methylpent-3-en-1-yl)glutaryl-CoA <=> 7-Methyl-3-oxo-6-octenoyl-CoA + Acetate (R08090, EC 4.1.3.4). Catalysed by hydroxymethylglutaryl-CoA lyase: yngG (clem_11010).
* 7-Methyl-3-oxo-6-octenoyl-CoA => 5-Methylhex-4-enoyl-CoA. 7-Methyl-3-oxo-6-octenoyl-CoA + CoA <=> 5-Methylhex-4-enoyl-CoA + Acetyl-CoA (R08091, EC 2.3.1.16). Catalysed by acetyl-CoA acyltransferase: fadA (clem_06090).
* (2E)-5-Methylhexa-2,4-dienoyl-CoA => 3-Hydroxy-5-methylhex-4-enoyl-CoA. (2E)-5-Methylhexa-2,4-dienoyl-CoA + H2O <=> 3-Hydroxy-5-methylhex-4-enoyl-CoA (R08093, EC 4.2.1.17). Catalysed by 3-hydroxyacyl-CoA dehydrogenase / enoyl-CoA hydratase / 3-hydroxybutyryl-CoA epimerase: fadJ (clem_07190).
* 3-Hydroxy-5-methylhex-4-enoyl-CoA => 5-Methyl-3-oxo-4-hexenoyl-CoA. 3-Hydroxy-5-methylhex-4-enoyl-CoA + NAD+ <=> 5-Methyl-3-oxo-4-hexenoyl-CoA + NADH + H+ (R08094, EC 1.1.1.35). Catalysed by 3-hydroxyacyl-CoA dehydrogenase / enoyl-CoA hydratase / 3-hydroxybutyryl-CoA epimerase: fadJ.
* 5-Methyl-3-oxo-4-hexenoyl-CoA => 3-Methylcrotonyl-CoA. 5-Methyl-3-oxo-4-hexenoyl-CoA + CoA <=> 3-Methylcrotonyl-CoA + Acetyl-CoA (R08095, EC 2.3.1.16). Catalysed by acetyl-CoA acyltransferase: fadA.
* cis-2-Methyl-5-isopropylhexa-2,5-dienoyl-CoA => 3-Hydroxy-2,6-dimethyl-5-methylene-heptanoyl-CoA. cis-2-Methyl-5-isopropylhexa-2,5-dienoyl-CoA + H2O <=> 3-Hydroxy-2,6-dimethyl-5-methylene-heptanoyl-CoA (R06411, EC 4.2.1.17). Catalysed by 3-hydroxyacyl-CoA dehydrogenase / enoyl-CoA hydratase / 3-hydroxybutyryl-CoA epimerase: fadJ.
* trans-2-Methyl-5-isopropylhexa-2,5-dienoyl-CoA => 3-Hydroxy-2,6-dimethyl-5-methylene-heptanoyl-CoA. trans-2-Methyl-5-isopropylhexa-2,5-dienoyl-CoA + H2O <=> 3-Hydroxy-2,6-dimethyl-5-methylene-heptanoyl-CoA (R06412, EC 4.2.1.17). Catalysed by 3-hydroxyacyl-CoA dehydrogenase / enoyl-CoA hydratase / 3-hydroxybutyryl-CoA epimerase: fadJ.
* Links (R)-(+)-Citronellal and Citronellate. (R)-(+)-Citronellal + NAD+ + H2O <=> Citronellate + NADH + H+ (R08087, EC 1.2.1.-). Catalysed by citronellol/citronellal dehydrogenase: ycdF (clem_06260).
* Links (S)-(-)-Citronellal and Citronellate. (S)-(-)-Citronellal + NAD+ + H2O <=> Citronellate + NADH + H+ (R08096, EC 1.2.1.-). Catalysed by citronellol/citronellal dehydrogenase: ycdF.
* Links beta-Citronellol and (R)-(+)-Citronellal. beta-Citronellol + NAD+ <=> (R)-(+)-Citronellal + NADH + H+ (R10125, EC 1.1.1.-). Catalysed by citronellol/citronellal dehydrogenase: ycdF.
* Links (-)-Citronellol and (S)-(-)-Citronellal. (-)-Citronellol + NAD+ <=> (S)-(-)-Citronellal + NADH + H+ (R10126, EC 1.1.1.-). Catalysed by citronellol/citronellal dehydrogenase: ycdF.

This pathway is Pinene, camphor and geraniol degradation - Legionella clemsonensis.
KEGG pathway lcd00907
Class: Metabolism > Metabolism of terpenoids and polyketides
